Pathway: Carbon fixation in photosynthetic organisms - Corynebacterium yudongzhengii
KEGG pathway cyz00710
Organism: Corynebacterium yudongzhengii (Prokaryotes > Bacteria > Actinomycetota > Corynebacterium)
Genes are placed on KEGG's reference pathway by orthology. The organism may not use every step.
Class: Metabolism > Energy metabolism

Reductive pentose phosphate cycle (Calvin cycle) (module M00165, partly present):
(1) CO2 + D-Ribulose 1,5-bisphosphate => 3-Phospho-D-glycerate. Reaction R00024. No gene is listed for this step.
(2) 3-Phospho-D-glycerate => 3-Phospho-D-glyceroyl phosphate. ATP + 3-Phospho-D-glycerate <=> ADP + 3-Phospho-D-glyceroyl phosphate (R01512, EC 2.7.2.3). Catalysed by phosphoglycerate kinase: pgk (C3B44_05350).
(3) 3-Phospho-D-glyceroyl phosphate => D-Glyceraldehyde 3-phosphate. D-Glyceraldehyde 3-phosphate + Orthophosphate + NAD+ <=> 3-Phospho-D-glyceroyl phosphate + NADH + H+ (R01061, EC 1.2.1.12). Catalysed by glyceraldehyde 3-phosphate dehydrogenase (phosphorylating): gap (C3B44_05345), C3B44_07870.
(4) D-Glyceraldehyde 3-phosphate <=> Glycerone phosphate (R01015, EC 5.3.1.1). Catalysed by triosephosphate isomerase (TIM): C3B44_05355.
(5) D-Glyceraldehyde 3-phosphate + Glycerone phosphate => D-Fructose 1,6-bisphosphate. D-Fructose 1,6-bisphosphate <=> Glycerone phosphate + D-Glyceraldehyde 3-phosphate (R01068, EC 4.1.2.13). Catalysed by fructose-bisphosphate aldolase, class II: C3B44_09075, C3B44_10405.
(6) D-Fructose 1,6-bisphosphate => D-Fructose 6-phosphate. D-Fructose 1,6-bisphosphate + H2O <=> D-Fructose 6-phosphate + Orthophosphate (R00762, EC 3.1.3.11). Catalysed by fructose-1,6-bisphosphatase II: glpX (C3B44_07470).
(7) D-Fructose 6-phosphate + D-Glyceraldehyde 3-phosphate <=> D-Erythrose 4-phosphate + D-Xylulose 5-phosphate (R01067, EC 2.2.1.1). Catalysed by transketolase: C3B44_05385.
(8) D-Erythrose 4-phosphate + Glycerone phosphate => Sedoheptulose 1,7-bisphosphate. Sedoheptulose 1,7-bisphosphate <=> Glycerone phosphate + D-Erythrose 4-phosphate (R01829, EC 4.1.2.13). Catalysed by fructose-bisphosphate aldolase, class II: C3B44_09075, C3B44_10405.
(9) From the product of step 7: D-Erythrose 4-phosphate + D-Fructose 6-phosphate => Sedoheptulose 7-phosphate + D-Glyceraldehyde 3-phosphate. Sedoheptulose 7-phosphate + D-Glyceraldehyde 3-phosphate <=> D-Erythrose 4-phosphate + D-Fructose 6-phosphate (R08575, EC 2.2.1.2). Catalysed by transaldolase: tal (C3B44_05380).
(10) From the product of step 8: Sedoheptulose 1,7-bisphosphate => Sedoheptulose 7-phosphate. Reaction R01845. No gene is listed for this step.
(11) Sedoheptulose 7-phosphate + D-Glyceraldehyde 3-phosphate <=> D-Ribose 5-phosphate + D-Xylulose 5-phosphate (R01641, EC 2.2.1.1). Catalysed by transketolase: C3B44_05385.
(12) D-Ribose 5-phosphate <=> D-Ribulose 5-phosphate (R01056, EC 5.3.1.6). Catalysed by ribose 5-phosphate isomerase B: C3B44_09230.
(13) From the product of step 11: D-Xylulose 5-phosphate => D-Ribulose 5-phosphate. D-Ribulose 5-phosphate <=> D-Xylulose 5-phosphate (R01529, EC 5.1.3.1). Catalysed by ribulose-phosphate 3-epimerase: rpe (C3B44_05295).
(14) D-Ribulose 5-phosphate => D-Ribulose 1,5-bisphosphate. Reaction R01523. No gene is listed for this step.

Further reactions:
- Oxaloacetate => (S)-Malate. (S)-Malate + NAD+ <=> Oxaloacetate + NADH + H+ (R00342, EC 1.1.1.37). Catalysed by malate dehydrogenase: C3B44_09000.

Compounds on the reference map, across all species:
H2O; CO2; Pyruvate; Oxaloacetate; L-Alanine; L-Aspartate; Phosphoenolpyruvate; D-Fructose 6-phosphate; Glycerone phosphate; D-Ribose 5-phosphate; D-Glyceraldehyde 3-phosphate; (S)-Malate; 3-Phospho-D-glycerate; D-Ribulose 5-phosphate; D-Xylulose 5-phosphate; 3-Phospho-D-glyceroyl phosphate; D-Erythrose 4-phosphate; D-Fructose 1,6-bisphosphate; Sedoheptulose 1,7-bisphosphate; D-Ribulose 1,5-bisphosphate; Sedoheptulose 7-phosphate

Related pathways:
- Glycolysis / Gluconeogenesis; Phenylalanine, tyrosine and tryptophan biosynthesis; Glyoxylate and dicarboxylate metabolism; Other carbon fixation pathways
